Organism: Bacillus coahuilensis p1.1.43. Proteins placed by automatic annotation (unreviewed entries).

Sub-pathway: GMP from XMP (L-Gln route)
Step 1 of 1: GMP synthase (glutamine-hydrolyzing) (EC 6.3.5.2). Genes: guaA (Q75_14465, A0A147K520)
  XMP + L-glutamine + ATP + H2O = GMP + L-glutamate + AMP + diphosphate + 2 H(+) [RHEA:11680]

Pathway: GMP biosynthesis (purine metabolism) in Bacillus coahuilensis p1.1.43.
